AGORA2 Vibrio parahaemolyticus PCV08 7: Pyrimidine synthesis
Organism: Vibrio parahaemolyticus PCV08 7
23 reactions and 22 genes.

1. Carbamoyl-Phosphate Synthase (Glutamine-Hydrolysing), EC 6.3.5.5
   2 ATP + L-glutamine + H2O + Bicarbonate => 2 ADP + Carbamoyl phosphate + L-glutamate + 2 H+ + phosphate  (cytosol)
   Genes: 1276919.3.2385_1.peg or 1276919.3.2386_4.peg

2. aspartate carbamoyltransferase, EC 2.1.3.2
   L-aspartate + Carbamoyl phosphate => N-Carbamoyl-L-aspartate + H+ + phosphate  (cytosol)
   Genes: 1276919.3.3686_5.peg

3. Dihydroorotase, EC 3.5.2.3
   (S)-dihydroorotate + H2O <=> N-Carbamoyl-L-aspartate + H+  (cytosol)
   Genes: 1276919.3.1751_6.peg

4. CTP Synthase (Glutamine), EC 6.3.4.2
   ATP + L-glutamine + H2O + UTP => ADP + CTP + L-glutamate + 2 H+ + phosphate  (cytosol)
   Genes: 1276919.3.3973_19.peg

5. dihydoorotic acid dehydrogenase (quinone8), EC 1.3.5.2
   (S)-dihydroorotate + Ubiquinone-8 => Orotate + Ubiquinol-8  (cytosol)
   Genes: 1276919.3.4339_12.peg

6. Orotidine-5-phosphate pyrophosphate phosphoribosyltransferase, EC 2.4.2.10
   Orotate + 5-Phospho-alpha-D-ribose 1-diphosphate => Orotidine 5-phosphate + Diphosphate  (cytosol)
   Genes: 1276919.3.107_13.peg

7. Orotidine-5-Phosphate Decarboxylase, EC 4.1.1.23
   H+ + Orotidine 5-phosphate => CO2 + UMP  (cytosol)
   Genes: 1276919.3.3082_14.peg

8. dihydroorotic acid (menaquinone-8), EC 1.3.5.2
   (S)-dihydroorotate + Menaquinone 8 => Menaquinol 8 + Orotate  (cytosol)
   Genes: 1276919.3.4339_12.peg

9. Uridine Kinase (ATP:Uridine), EC 2.7.1.213, 2.7.1.48
   ATP + Uridine => ADP + H+ + UMP  (cytosol)
   Genes: VPPCV08_RS0115265 or WP_005461598.1

10. cytidine kinase (dCTP:Cytidine), EC 2.7.1.48
   Cytidine + dCTP => CMP + dCDP + H+  (cytosol)
   Genes: VPPCV08_RS0115265

11. cytidine kinase (dUTP:Cytidine), EC 2.7.1.48
   Cytidine + dUTP => CMP + dUDP + H+  (cytosol)
   Genes: VPPCV08_RS0115265

12. cytidine kinase (dATP:Cytidine), EC 2.7.1.48
   Cytidine + dATP => CMP + dADP + H+  (cytosol)
   Genes: VPPCV08_RS0115265

13. cytidine kinase (dGTP:Cytidine), EC 2.7.1.48
   Cytidine + dGTP => CMP + dGDP + H+  (cytosol)
   Genes: VPPCV08_RS0115265

14. cytidine kinase (dTTP:Cytidine), EC 2.7.1.48
   Cytidine + dTTP => CMP + dTDP + H+  (cytosol)
   Genes: VPPCV08_RS0115265

15. uridine kinase (GTP:Uridine), EC 2.7.1.48
   GTP + Uridine => GDP + H+ + UMP  (cytosol)
   Genes: VPPCV08_RS0115265 or WP_005461598.1

16. uridine kinase (ITP:Uridine), EC 2.7.1.48
   ITP(3-) + Uridine => H+ + IDP(3-) + UMP  (cytosol)
   Genes: VPPCV08_RS0115265 or WP_005461598.1

17. uridine kinase (UTP:Uridine), EC 2.7.1.48
   Uridine + UTP => H+ + UDP + UMP  (cytosol)
   Genes: VPPCV08_RS0115265

18. uridine kinase (dCTP:Uridine), EC 2.7.1.48
   dCTP + Uridine => dCDP + H+ + UMP  (cytosol)
   Genes: VPPCV08_RS0115265

19. uridine kinase (dUTP:Uridine), EC 2.7.1.48
   dUTP + Uridine => dUDP + H+ + UMP  (cytosol)
   Genes: VPPCV08_RS0115265

20. uridine kinase (dATP:Uridine), EC 2.7.1.48
   dATP + Uridine => dADP + H+ + UMP  (cytosol)
   Genes: VPPCV08_RS0115265

21. uridine kinase (dGTP:Uridine), EC 2.7.1.48
   dGTP + Uridine => dGDP + H+ + UMP  (cytosol)
   Genes: VPPCV08_RS0115265

22. uridine kinase (dTTP:Uridine), EC 2.7.1.48
   dTTP + Uridine => dTDP + H+ + UMP  (cytosol)
   Genes: VPPCV08_RS0115265

23. yUMP synthetase, EC 4.2.1.70
   alpha-D-Ribose 5-phosphate + uracil <=> H2O + Pseudouridine 5-phosphate  (cytosol)
   Genes: (VPPCV08_RS0114725 and VPPCV08_RS0103020) or (VPPCV08_RS0115820 and (VPPCV08_RS0118420 or VPPCV08_RS0106745) and (WP_005461586.1 or VPPCV08_RS0115295) and VPPCV08_RS0117800 and (VPPCV08_RS0116895 or WP_023585398.1) and (WP_005460300.1 or VPPCV08_RS0119855))

Genes: 1276919.3.3686_5.peg, 1276919.3.2385_1.peg, 1276919.3.2386_4.peg, 1276919.3.3973_19.peg, 1276919.3.4339_12.peg, 1276919.3.1751_6.peg, 1276919.3.3082_14.peg, 1276919.3.107_13.peg, VPPCV08_RS0115265, WP_005461598.1, VPPCV08_RS0114725, VPPCV08_RS0103020, VPPCV08_RS0115820, VPPCV08_RS0118420, VPPCV08_RS0106745, WP_005461586.1, VPPCV08_RS0115295, VPPCV08_RS0117800, VPPCV08_RS0116895, WP_023585398.1, WP_005460300.1, VPPCV08_RS0119855